MapMan bin: Cell wall organisation > pectin > modification and degradation > polygalacturonase activities > polygalacturonase (QRT3)
Species: Setaria italica
Database: MapMan bin assignment (PLAZA 5.0)
Identifier: 21.3.5.1.2
Parent bin: Cell wall organisation > pectin > modification and degradation > polygalacturonase activities

Genes assigned to this bin (1):
- Seita.7G234500
